Organism: Prasinoderma coloniale
Source: MapMan bin assignment (PLAZA 5.0)

Catalytic component (1):
PRCOL_00003734

MapMan bin: Protein modification > glycosylation > N-linked glycosylation > dolichol-phosphate-linked oligosaccharide precursor assembly > ALG13-ALG14 UDP-N-acetylglucosamine transferase heterodimer
Identifier: 18.1.1.4.2
Parent bin: Protein modification > glycosylation > N-linked glycosylation > dolichol-phosphate-linked oligosaccharide precursor assembly
Child terms with annotated genes: Protein modification > glycosylation > N-linked glycosylation > dolichol-phosphate-linked oligosaccharide precursor assembly > ALG13-ALG14 UDP-N-acetylglucosamine transferase heterodimer > catalytic component ALG13 (1)
